One subsystem of EMBL GEMs Actinomyces slackii ATCC 49928, a genome-scale metabolic model of Actinomyces slackii ATCC 49928: 65 reactions and 57 genes.
The model file names no subsystems; reactions are grouped by the subsystem or pathway that their identifiers have in BiGG, VMH, KEGG or MetaCyc, so a group may be only a fragment of its pathway.

- 5-Dehydro-D-gluconate + H+ + NADPH <-> D-Gluconate + NADP+ in the cytosol. 5-dehydro-D-gluconate reductase (EC 1.1.1.69), encoded by WP_026427845.1.
- D-Glyceraldehyde + H+ + NADH <-> Glycerol + NAD+ in the cytosol. Alcohol dehydrogenase (glycerol) (EC 1.1.1.72), encoded by WP_026426867.1.
- ATP + Glycerol -> ADP + Glycerol 3-phosphate + H+ in the cytosol. Glycerol kinase (EC 2.7.1.30), encoded by WP_026427000.1.
- Glycerol 3-phosphate + H2O -> Glycerol + Phosphate in the cytosol. Glycerol-3-phosphatase (EC 3.1.3.21), encoded by WP_026427199.1 or WP_026427399.1.
- N-Acetyl-D-mannosamine + ATP -> N-Acetyl-D-mannosamine 6-phosphate + ADP + H+ in the cytosol. N-acetyl-D-mannosamine kinase (EC 2.7.1.60), encoded by WP_026428042.1 or WP_051281281.1 or WP_051281306.1.
- N-Acetyl-D-mannosamine 6-phosphate <-> N-Acetyl-D-glucosamine 6-phosphate in the cytosol. N-acetylmannosamine 6-phosphate epimerase (EC 5.1.3.9), encoded by WP_026427161.1.
- N-Acetyl-D-glucosamine 6-phosphate + H2O -> Acetate + D-Glucosamine 6-phosphate in the cytosol. N-acetylglucosamine-6-phosphate deacetylase (EC 3.5.1.25), encoded by WP_026426838.1.
- D-Glucosamine 6-phosphate + H2O -> D-Fructose 6-phosphate + Ammonium in the cytosol. Glucosamine-6-phosphate deaminase (EC 3.5.99.6), encoded by WP_026427165.1.
- D-Fructose 6-phosphate + H2O -> D-Fructose + Phosphate in the cytosol. D-fructose 6-phosphate phosphatase, encoded by WP_026427199.1 or WP_026427399.1.
- ATP + D-Fructose -> ADP + D-Fructose 6-phosphate + H+ in the cytosol. Hexokinase (D-fructose:ATP) (EC 2.7.1.4), encoded by WP_026427917.1.
- D-Mannose 6-phosphate <-> D-Fructose 6-phosphate in the cytosol. Mannose-6-phosphate isomerase (EC 5.3.1.8), encoded by WP_026426529.1 or WP_084500662.1.
- D-Glucose <-> D-Fructose in the cytosol. Xylose isomerase (EC 5.3.1.5), encoded by WP_026427246.1.
- D Arabinose <-> D-Ribulose in the cytosol. L-fucose isomerase (EC 5.3.1.3), encoded by WP_084500686.1.
- L-Arabinose <-> L-Ribulose in the cytosol. L-arabinose isomerase (EC 5.3.1.4), no gene assigned.
- ATP + L-Ribulose -> ADP + H+ + L-Ribulose 5-phosphate in the cytosol. L-ribulokinase (L-ribulose) (EC 2.7.1.16), encoded by WP_026427241.1 or WP_026427243.1.
- L-Ribulose 5-phosphate <-> D-Xylulose 5-phosphate in the cytosol. L-ribulose-phosphate 4-epimerase (EC 5.1.3.4), no gene assigned.
- L-Arginine + H2O -> L-Citrulline + Ammonium in the cytosol. Arginine deiminase (EC 3.5.3.6), encoded by WP_026427451.1.
- H2O + Cyclic diguanosine monophosphate -> H+ + 5-Phosphoguanylyl(3->5)guanosine in the cytosol. 3,5-cyclic-nucleotide phosphodiesterase, encoded by WP_026426295.1 or WP_026426439.1 or WP_026427209.1.
- ATP + Deoxyribose -> 2-Deoxy-D-ribose 5-phosphate + ADP + H+ in the cytosol. Deoxyribokinase (EC 2.7.1.15), no gene assigned.
- 2-Deoxy-D-ribose 5-phosphate -> Acetaldehyde + Glyceraldehyde 3-phosphate in the cytosol. Deoxyribose-phosphate aldolase (EC 4.1.2.4), encoded by WP_026426886.1.
- D-Tagatose 1,6-biphosphate <-> Dihydroxyacetone phosphate + Glyceraldehyde 3-phosphate in the cytosol. Tagatose-bisphosphate aldolase (EC 4.1.2.40), no gene assigned.
- L-Fuculose 1-phosphate <-> Dihydroxyacetone phosphate + L-Lactaldehyde in the cytosol. L-fuculose 1-phosphate aldolase (EC 4.1.2.17), encoded by WP_026426909.1.
- H2O + L-Lactaldehyde + NAD+ -> 2 H+ + L-Lactate + NADH in the cytosol. Lactaldehyde dehydrogenase (EC 1.2.1.22), encoded by WP_026426867.1.
- L-Fucose <-> L-fuculose in the cytosol. L-fucose isomerase (EC 5.3.1.3), encoded by WP_084500686.1.
- ATP + L-fuculose -> ADP + L-Fuculose 1-phosphate + H+ in the cytosol. L-fuculokinase (EC 2.7.1.51), no gene assigned.
- H2O + Sucrose 6-phosphate -> D-Fructose + D-Glucose 6-phosphate in the cytosol. Beta-fructofuranosidase (EC 3.2.1.26), encoded by WP_026427413.1 or WP_084500852.1.
- D-Glucose 1-phosphate <-> D-Glucose 6-phosphate in the cytosol. Phosphoglucomutase (EC 5.4.2.5), encoded by WP_026426377.1 or WP_084501076.1.
- D-Glucose 6-phosphate + UDPglucose -> H+ + Alpha,alpha'-Trehalose 6-phosphate + UDP in the cytosol. Alpha,alpha-trehalose-phosphate synthase (UDP-forming) (EC 2.4.1.15), no gene assigned.
- H2O + Alpha,alpha'-Trehalose 6-phosphate -> D-Glucose 6-phosphate + D-Glucose in the cytosol. Trehalose-6-phosphate hydrolase (EC 3.2.1.93), encoded by WP_026427942.1.
- ATP + D-Fructose 1-phosphate -> ADP + D-Fructose 1,6-bisphosphate + H+ in the cytosol. Fructose-1-phosphate kinase (EC 2.7.1.56), encoded by WP_026428124.1.
- H2O + Melibiose -> D-Galactose + D-Glucose in the cytosol. A-galactosidase (melibiose) (EC 3.2.1.22), encoded by WP_026426243.1 or WP_026426833.1 or WP_026428064.1.
- ATP + D-Galactose <-> ADP + Alpha-D-Galactose 1-phosphate + H+ in the cytosol. Galactokinase (EC 2.7.1.6), encoded by WP_026426816.1.
- Alpha-D-Galactose 1-phosphate + UDPglucose <-> D-Glucose 1-phosphate + UDPgalactose in the cytosol. UDPglucose--hexose-1-phosphate uridylyltransferase (EC 2.7.7.12), no gene assigned.
- Maltopentaose + Phosphate <-> D-Glucose 1-phosphate + Maltotetraose in the cytosol. Maltodextrin phosphorylase (maltopentaose) (EC 2.4.1.1), encoded by WP_026428147.1.
- Maltohexaose + Phosphate <-> D-Glucose 1-phosphate + Maltopentaose in the cytosol. Maltodextrin phosphorylase (maltohexaose) (EC 2.4.1.1), encoded by WP_026428147.1.
- Maltoheptaose + Phosphate <-> D-Glucose 1-phosphate + Maltohexaose in the cytosol. Maltodextrin phosphorylase (maltoheptaose) (EC 2.4.1.1), encoded by WP_026428147.1.
- Maltose + Maltohexaose -> D-Glucose + Maltoheptaose in the cytosol. Amylomaltase (maltohexaose) (EC 2.4.1.25), encoded by WP_026427139.1.
- H2O + Maltoheptaose -> D-Glucose + Maltohexaose in the cytosol. Maltodextrin glucosidase (maltoheptaose) (EC 3.2.1.20), encoded by WP_026426833.1 or WP_026427339.1.
- H2O + Maltohexaose -> D-Glucose + Maltopentaose in the cytosol. Maltodextrin glucosidase (maltohexaose) (EC 3.2.1.20), encoded by WP_026426833.1 or WP_026427339.1.
- Maltose + Maltopentaose -> D-Glucose + Maltohexaose in the cytosol. Amylomaltase (maltopentaose) (EC 2.4.1.25), encoded by WP_026427139.1.
- H2O + Maltopentaose -> D-Glucose + Maltotetraose in the cytosol. Maltodextrin glucosidase (maltopentaose) (EC 3.2.1.74), encoded by WP_026426833.1 or WP_026427339.1.
- Maltose + Maltotetraose -> D-Glucose + Maltopentaose in the cytosol. Amylomaltase (maltotetraose) (EC 2.4.1.25), encoded by WP_026427139.1.
- H2O + Maltotetraose -> D-Glucose + Maltotriose in the cytosol. Maltodextrin glucosidase (maltotetraose), encoded by WP_026426384.1 or WP_026426833.1 or WP_026427339.1.
- Maltose + Maltotriose -> D-Glucose + Maltotetraose in the cytosol. Amylomaltase (maltotriose) (EC 2.4.1.25), encoded by WP_026427139.1.
- H2O + Maltotriose -> D-Glucose + Maltose in the cytosol. Maltodextrin glucosidase (maltotriose) (EC 3.2.1.20), encoded by WP_026426384.1 or WP_026426833.1 or WP_026427339.1.
- Trehalose <-> Maltose in the cytosol. Maltose trehalose isomerase (EC 5.4.99.16), encoded by WP_026426354.1 or WP_084501203.1.
- UDPglucose <-> UDPgalactose in the cytosol. UDPglucose 4-epimerase (EC 5.1.3.2), encoded by WP_026426491.1 or WP_051281438.1.
- Galactitol 1-phosphate + NAD+ <-> H+ + NADH + D-Tagatose 6-phosphate in the cytosol. Galactitol-1-phosphate dehydrogenase (EC 1.1.1.251, 1.1.1.), no gene assigned.
- ATP + D-Tagatose 6-phosphate -> ADP + H+ + D-Tagatose 1,6-biphosphate in the cytosol. Phosphofructokinase (EC 2.7.1.56), encoded by WP_026427333.1 or WP_026427420.1 or WP_026428124.1.
- Hydroxypyruvate <-> 2-Hydroxy-3-oxopropanoate in the cytosol. Hydroxypyruvate isomerase (EC 5.3.1.22), encoded by WP_051281132.1.
- 2-Hydroxy-3-oxopropanoate + H+ + NADH <-> (R)-Glycerate + NAD+ in the cytosol. Tartronate semialdehyde reductase (EC 1.1.1.60), encoded by WP_084501188.1.
- Myo-Inositol + NADP+ <-> H+ + NADPH + 2-Inosose in the cytosol. Ketoinositol reductase, encoded by WP_026428079.1.
- H2O + Lactose -> D-Galactose + D-Glucose in the cytosol. B-galactosidase (EC 3.2.1.23), encoded by WP_034514629.1 or WP_084500732.1.
- 2-Oxobutanoate + CoA -> Formate + Propanoyl-CoA in the cytosol. 2-Oxobutanoate formate lyase (EC 2.3.1.54), encoded by WP_026427517.1 or (WP_026427515.1 and WP_026427517.1).
- 2-Phosphoglycolate + H2O -> Glycolate + Phosphate in the cytosol. Phosphoglycolate phosphatase (EC 3.1.3.18), encoded by WP_026427450.1.
- D-Mannose 1-phosphate <-> D-Mannose 6-phosphate in the cytosol. Phosphomannomutase (EC 5.4.2.8), encoded by WP_026426890.1 or WP_026428047.1.
- H2O + D-Mannose 6-phosphate -> D-Mannose + Phosphate in the cytosol. Mannose 6-phosphate phosphatase, encoded by WP_026427199.1 or WP_026427399.1 or WP_026427594.1.
- ATP + D-Mannose -> ADP + H+ + D-Mannose 6-phosphate in the cytosol. Hexokinase (D-mannose:ATP) (EC 2.7.1.7), no gene assigned.
- (S)-Propane-1,2-diol -> H2O + Propanal in the cytosol. Propanediol dehydratase (EC 4.2.1.28), no gene assigned.
- H2O + Propanal + Ferredoxin (oxidized form 4:2) -> 3 H+ + Propionate (n-C3:0) + Ferredoxin (reduced form 4:2) in the cytosol. Propanal:ferredoxin oxidoreductase, no gene assigned.
- ATP + CoA + Propionate (n-C3:0) -> ADP + Phosphate + Propanoyl-CoA in the cytosol. Acetate-CoA ligase (ADP-forming) (EC 6.2.1.13), encoded by WP_084500689.1.
- H2O + Alpha-D-Ribose 5-phosphate -> Phosphate + D-Ribose in the cytosol. Ribose 5-phosphate phosphatase, encoded by WP_026427199.1 or WP_026427399.1.
- H2O + Sucrose -> D-Fructose + D-Glucose in the cytosol. Sucrose hydrolyzing enzyme (EC 3.2.1.48), encoded by WP_026427339.1 or WP_026427413.1 or WP_084500852.1.
- D-Xylose <-> D-Xylulose in the cytosol. Xylose isomerase (EC 5.3.1.5), encoded by WP_026427246.1.
- ATP + D-Xylulose -> ADP + H+ + D-Xylulose 5-phosphate in the cytosol. Xylulokinase (EC 2.7.1.17), encoded by WP_026427247.1.

Subsystem: Alternate Carbon Metabolism